A KEGG organism pathway
Organism: Moraxella bovis (Prokaryotes > Bacteria > other Gammaproteobacteria > Moraxella)
Projected from a reference pathway through KEGG orthologs, so not all of it need apply to this organism.

Reactions
3-Hydroxyanthranilate => Cinnavalininate. 2 3-Hydroxyanthranilate + 4 Oxygen <=> Cinnavalininate + 2 Superoxide + 2 Hydrogen peroxide + 2 H+ (R02670, EC 1.11.1.6). Catalysed by catalase: DQF64_02095.
2-Oxoadipate => Glutaryl-CoA. 2-Oxoadipate + CoA + NAD+ <=> Glutaryl-CoA + CO2 + NADH + H+ (R01933, EC 1.2.1.-). Catalysed by dihydrolipoyl dehydrogenase: lpdA (DQF64_00675); 2-oxoglutarate dehydrogenase E2 component (dihydrolipoamide succinyltransferase): DQF64_00670.
Crotonoyl-CoA => (S)-3-Hydroxybutanoyl-CoA. (S)-3-Hydroxybutanoyl-CoA <=> Crotonoyl-CoA + H2O (R03026, EC 4.2.1.17). Catalysed by 3-hydroxyacyl-CoA dehydrogenase / enoyl-CoA hydratase / 3-hydroxybutyryl-CoA epimerase / enoyl-CoA isomerase: DQF64_00760.
(S)-3-Hydroxybutanoyl-CoA => Acetoacetyl-CoA. (S)-3-Hydroxybutanoyl-CoA + NAD+ <=> Acetoacetyl-CoA + NADH + H+ (R01975, EC 1.1.1.35). Catalysed by 3-hydroxyacyl-CoA dehydrogenase / enoyl-CoA hydratase / 3-hydroxybutyryl-CoA epimerase / enoyl-CoA isomerase: DQF64_00760.
Acetoacetyl-CoA => Acetyl-CoA. 2 Acetyl-CoA <=> CoA + Acetoacetyl-CoA (R00238, EC 2.3.1.9). Catalysed by acetyl-CoA C-acetyltransferase: DQF64_07950.

Name of this pathway: Tryptophan metabolism - Moraxella bovis
KEGG pathway mboi00380
Class: Metabolism > Amino acid metabolism
